A KEGG organism pathway
Organism: Nocardioides baekrokdamisoli (Prokaryotes > Bacteria > Actinomycetota > Nocardioides)
Projected from a reference pathway through KEGG orthologs, so not all of it need apply to this organism.
Only part of this genome's gene assignments is listed here.

Genes:
* pnp (Back2_25460): polyribonucleotide nucleotidyltransferase [K00962; EC 2.7.7.8]
* ruvC (Back2_06210): crossover junction endodeoxyribonuclease RuvC [K01159; EC 3.1.21.10]
* Back2_17020: replicative DNA helicase [K02314; EC 5.6.2.3]
* dnaG (Back2_03510): DNA primase [K02316; EC 2.7.7.101]
* Back2_26240: DNA-directed DNA polymerase [K02337; EC 2.7.7.7]
* dnaN (Back2_16740): DNA polymerase III subunit beta [K02338; EC 2.7.7.7]
* holA (Back2_03890): hypothetical protein [K02340; EC 2.7.7.7]
* Back2_19980: DNA polymerase III subunit delta [K02341; EC 2.7.7.7]
* dnaQ (Back2_25750): DNA polymerase III subunit epsilon [K02342; EC 2.7.7.7]
* Back2_19500: hypothetical protein [K02343; EC 2.7.7.7]
* ruvA (Back2_06200): holliday junction DNA helicase RuvA [K03550]
* ruvB (Back2_06190): Holliday junction ATP-dependent DNA helicase RuvB [K03551; EC 5.6.2.4]
* recA (Back2_01330): recombination protein RecA [K03553]
* recX (Back2_01340): regulatory protein [K03565]
* recD (Back2_18680): RecBCD enzyme subunit RecD [K03581; EC 3.1.11.5]
* recB (Back2_18670): RecBCD enzyme subunit RecB [K03582; EC 3.1.11.5]
* recC (Back2_18660): RecBCD enzyme subunit RecC [K03583; EC 3.1.11.5]
* recO (Back2_03610): DNA repair protein RecO (recombination protein O) [K03584]
* recF (Back2_16720): DNA replication and repair protein RecF [K03629]
* recN (Back2_03430): DNA repair protein RecN (Recombination protein N) [K03631]
* recG (Back2_24750): ATP-dependent DNA helicase RecG [K03655; EC 5.6.2.4]
* Back2_07500: DNA helicase [K03657; EC 5.6.2.4]
* Back2_07510: ATP-dependent DNA helicase [K03657; EC 5.6.2.4]
* Back2_09290: DNA helicase [K03657; EC 5.6.2.4]
* priA_1 (Back2_05660): putative primosomal protein N' [K04066; EC 5.6.2.4]
* recR (Back2_19520): recombination protein RecR [K06187]

Name of this pathway: Homologous recombination - Nocardioides baekrokdamisoli
KEGG pathway nbe03440
Class: Genetic Information Processing > Replication and repair

Homologous recombination (HR) is essential for the accurate repair of DNA double-strand breaks (DSBs), potentially lethal lesions. HR takes place in the late S-G2 phase of the cell cycle and involves the generation of a single-stranded region of DNA, followed by strand invasion, formation of a Holliday junction, DNA synthesis using the intact strand as a template, branch migration and resolution. It is investigated that RecA/Rad51 family proteins play a central role. The breast cancer susceptibility protein Brca2 and the RecQ helicase BLM (Bloom syndrome mutated) are tumor suppressors that maintain genome integrity, at least in part, through HR.
